One subsystem of AGORA2 Citrobacter portucalensis P10159, a genome-scale metabolic model of Citrobacter portucalensis P10159, version 2.01: 11 reactions and 10 genes.

1. 3-methyl-2-oxobutanoate hydroxymethyltransferase, EC 2.1.2.11
   3-methyl-2-oxobutanoate + H2O + 5,10-Methylenetetrahydrofolate → 2-Dehydropantoate + 5,6,7,8-Tetrahydrofolate  (cytosol)
   Genes: Citrobacter_portucalensis_P10159__.RAST.CDS.1917

2. 2 dehydropantoate 2 reductase, EC 1.1.1.169
   2-Dehydropantoate + H+ + NADPH ⇌ NADP+ + (R)-Pantoate  (cytosol)
   Genes: Citrobacter_portucalensis_P10159__.RAST.CDS.2840 or Citrobacter_portucalensis_P10159__.RAST.CDS.1671

3. pantothenate synthase, EC 6.3.2.1
   beta-alanine + ATP + (R)-Pantoate → AMP + H+ + (R)-Pantothenate + Diphosphate  (cytosol)
   Genes: Citrobacter_portucalensis_P10159__.RAST.CDS.1918

4. Pantothenate Kinase, EC 2.7.1.33
   ATP + (R)-Pantothenate → D-4-Phosphopantothenate + ADP + H+  (cytosol)
   Genes: Citrobacter_portucalensis_P10159__.RAST.CDS.3036

5. Phosphopantothenate-Cysteine Ligase, EC 6.3.2.-, 6.3.2.5
   D-4-Phosphopantothenate + ATP + L-cysteine → N-((R)-4-Phosphopantothenoyl)-L-cysteine + AMP + H+ + Diphosphate  (cytosol)
   Genes: Citrobacter_portucalensis_P10159__.RAST.CDS.2668

6. Phosphopantothenoylcysteine Decarboxylase, EC 4.1.1.36
   N-((R)-4-Phosphopantothenoyl)-L-cysteine + H+ → CO2 + Pantetheine 4-phosphate  (cytosol)
   Genes: Citrobacter_portucalensis_P10159__.RAST.CDS.2668 and Citrobacter_portucalensis_P10159__.RAST.CDS.2668

7. Phosphopantetheine Adenylyltransferase (Ec 2.7.7.3)
   ATP + H+ + Pantetheine 4-phosphate → Dephospho-CoA + Diphosphate  (cytosol)
   Genes: Citrobacter_portucalensis_P10159__.RAST.CDS.2663

8. Dephospho Coenzyme A Kinase, EC 2.7.1.24
   ATP + Dephospho-CoA → ADP + CoA + H+  (cytosol)
   Genes: Citrobacter_portucalensis_P10159__.RAST.CDS.1955

9. (R)-4-Phosphopantothenate:L-Cysteine Ligase Ec:6.3.2.5
   D-4-Phosphopantothenate + CTP + L-cysteine → N-((R)-4-Phosphopantothenoyl)-L-cysteine + CMP + H+ + Diphosphate  (cytosol)
   Genes: Citrobacter_portucalensis_P10159__.RAST.CDS.2668

10. acyl-carrier protein synthase, EC 2.7.8.7
   apoprotein + CoA → acyl carrier protein + H+ + adenosine 3,5-bismonophosphate(4-)  (cytosol)
   Genes: Citrobacter_portucalensis_P10159__.RAST.CDS.4087

11. [acyl-carrier-protein] phosphodiesterase, EC 3.1.4.14
   acyl carrier protein + H2O → apoprotein + H+ + Pantetheine 4-phosphate  (cytosol)
   Genes: Citrobacter_portucalensis_P10159__.RAST.CDS.1694

Genes: Citrobacter_portucalensis_P10159__.RAST.CDS.4087, Citrobacter_portucalensis_P10159__.RAST.CDS.1694, Citrobacter_portucalensis_P10159__.RAST.CDS.1955, Citrobacter_portucalensis_P10159__.RAST.CDS.2840, Citrobacter_portucalensis_P10159__.RAST.CDS.1671, Citrobacter_portucalensis_P10159__.RAST.CDS.1917, Citrobacter_portucalensis_P10159__.RAST.CDS.1918, Citrobacter_portucalensis_P10159__.RAST.CDS.3036, Citrobacter_portucalensis_P10159__.RAST.CDS.2668, Citrobacter_portucalensis_P10159__.RAST.CDS.2663

Subsystem: CoA synthesis